Organism: Tatumella ptyseos ATCC 33301. Proteins placed by automatic annotation (unreviewed entries).

Sub-pathway: isopentenyl diphosphate from 1-deoxy-D-xylulose 5-phosphate
Step 1 of 6: 1-deoxy-D-xylulose-5-phosphate reductoisomerase (EC 1.1.1.267). Genes: dxr (GTPT_1239, A0A085JJR0)
  2-C-methyl-D-erythritol 4-phosphate + NADP(+) = 1-deoxy-D-xylulose 5-phosphate + NADPH + H(+) [RHEA:13717]
Step 2 of 6: 2-C-methyl-D-erythritol 4-phosphate cytidylyltransferase (EC 2.7.7.60). Genes: ispD (GTPT_3104, A0A085JAK3)
  2-C-methyl-D-erythritol 4-phosphate + CTP + H(+) = 4-CDP-2-C-methyl-D-erythritol + diphosphate [RHEA:13429]
Step 3 of 6: 4-(cytidine 5'-diphospho)-2-C-methyl-D-erythritol kinase (EC 2.7.1.148). Genes: ispE (GTPT_2429, A0A085JDX2)
  4-CDP-2-C-methyl-D-erythritol + ATP = 4-CDP-2-C-methyl-D-erythritol 2-phosphate + ADP + H(+) [RHEA:18437]
Step 4 of 6: 2-C-methyl-D-erythritol 2,4-cyclodiphosphate synthase (EC 4.6.1.12). Genes: ispF (GTPT_3103, A0A085JAK2)
  4-CDP-2-C-methyl-D-erythritol 2-phosphate = 2-C-methyl-D-erythritol 2,4-cyclic diphosphate + CMP [RHEA:23864]
Step 5 of 6: (E)-4-hydroxy-3-methylbut-2-enyl-diphosphate synthase (flavodoxin) (EC 1.17.7.3). Genes: ispG (GTPT_1464, A0A085JHS1)
  (2E)-4-hydroxy-3-methylbut-2-enyl diphosphate + oxidized [flavodoxin] + H2O + 2 H(+) = 2-C-methyl-D-erythritol 2,4-cyclic diphosphate + reduced [flavodoxin] [RHEA:43604]
Step 6 of 6: 4-hydroxy-3-methylbut-2-enyl diphosphate reductase (EC 1.17.7.4). Genes: ispH (GTPT_1139, A0A085JJG0)
  dimethylallyl diphosphate + 2 oxidized [2Fe-2S]-[ferredoxin] + H2O = (2E)-4-hydroxy-3-methylbut-2-enyl diphosphate + 2 reduced [2Fe-2S]-[ferredoxin] + 2 H(+) [RHEA:24825]
  isopentenyl diphosphate + 2 oxidized [2Fe-2S]-[ferredoxin] + H2O = (2E)-4-hydroxy-3-methylbut-2-enyl diphosphate + 2 reduced [2Fe-2S]-[ferredoxin] + 2 H(+) [RHEA:24488]

Pathway: isopentenyl diphosphate biosynthesis via DXP pathway (isoprenoid biosynthesis) in Tatumella ptyseos ATCC 33301.
